Acetoin degradation in Nocardia asteroides NBRC 15531

Class: Ketone degradation. Proteins placed by automatic annotation (unreviewed entries).

Other members. Genes: NCAST_24_00660 (U5EAR9)
